Starch and sucrose metabolism in Caldimonas brevitalea
Subsystem of KBase model GCF_001017435.1, a genome-scale metabolic model of Caldimonas brevitalea. It holds 8 reactions and 13 genes.
The model file names no subsystems; reactions are grouped by the subsystem or pathway that their identifiers have in BiGG, VMH, KEGG or MetaCyc, so a group may be only a fragment of its pathway.

reaction | equation | compartment | EC | gene rule | PMID
ATP:alpha-D-glucose-1-phosphate adenylyltransferase | ATP + Glucose-1-phosphate <=> PPi + ADPglucose | cytosol | 2.7.7.27 | AAW51_RS14110 | -
cellobiose glucohydrolase | H2O + CELB => 2 beta-D-Glucose | cytosol | 3.2.1.21 | AAW51_RS05335 and AAW51_RS14700 and AAW51_RS28150 | -
Trehalose-6-phosphate phosphohydrolase | H2O + Trehalose 6-phosphate => Phosphate + TRHL | cytosol | 3.1.3.12 | AAW51_RS27480 | -
Maltose alpha-D-glucosylmutase | Maltose <=> TRHL | cytosol | 5.4.99.16 | AAW51_RS15300 and AAW51_RS04005 | -
Maltodextrin glucosidase (maltotriose) | H2O + Amylotriose <=> D-Glucose + Maltose | cytosol | 2.4.1.8, 3.2.1.20 | AAW51_RS12305 | -
maltose glucohydrolase | H2O + Maltose => 2 D-Glucose | cytosol | 3.2.1.20 | AAW51_RS12305 or (AAW51_RS17255 and AAW51_RS24060 and AAW51_RS03585 and AAW51_RS15045) | -
CTP:alpha-D-glucose-1-phosphate cytidylyltransferase | CTP + Glucose-1-phosphate <=> PPi + CDP-glucose | cytosol | 2.7.7.33 | AAW51_RS21440 | -
cellobiose glucohydrolase | H2O + CELB => 2 D-Glucose | cytosol | 3.2.1.21, 3.2.1.74 | AAW51_RS05335 and AAW51_RS14700 and AAW51_RS28150 | -